Pentose and glucuronate interconversions - Croceicoccus marinus
KEGG pathway cman00040
Organism: Croceicoccus marinus (Prokaryotes > Bacteria > Alphaproteobacteria > Croceicoccus)
Derived from the reference map by orthology, which does not show that the pathway is active here.
Class: Metabolism > Carbohydrate metabolism

## Glucuronate degradation, glucuronate => pyruvate + glyceraldehyde-3P (module M00061, complete in this genome)
1. D-Glucuronate <=> D-Fructuronate (R01482, EC 5.3.1.12). Catalysed by glucuronate isomerase: A9D14_15825, A9D14_15895.
2. D-Fructuronate <=> D-Mannonate. D-Mannonate + NAD+ <=> D-Fructuronate + NADH + H+ (R02454, EC 1.1.1.57). Catalysed by fructuronate reductase: A9D14_15830, A9D14_15890.
3. D-Mannonate <=> 2-Dehydro-3-deoxy-D-gluconate. D-Mannonate <=> 2-Dehydro-3-deoxy-D-gluconate + H2O (R05606, EC 4.2.1.8). Catalysed by mannonate dehydratase: A9D14_15905.
4. 2-Dehydro-3-deoxy-D-gluconate <=> 2-Dehydro-3-deoxy-6-phospho-D-gluconate. ATP + 2-Dehydro-3-deoxy-D-gluconate <=> ADP + 2-Dehydro-3-deoxy-6-phospho-D-gluconate (R01541, EC 2.7.1.45). Catalysed by 2-dehydro-3-deoxygluconokinase: A9D14_02890, A9D14_15740.
5. 2-Dehydro-3-deoxy-6-phospho-D-gluconate <=> Pyruvate + D-Glyceraldehyde 3-phosphate. 2-Dehydro-3-deoxy-6-phospho-D-gluconate <=> D-Glyceraldehyde 3-phosphate + Pyruvate (R05605, EC 4.1.2.14). Catalysed by 2-dehydro-3-deoxyphosphogluconate aldolase / (4S)-4-hydroxy-2-oxoglutarate aldolase: A9D14_02800.

## Further reactions
  UDP-glucose <=> UDP-glucuronate. UDP-glucose + H2O + 2 NAD+ <=> UDP-glucuronate + 2 NADH + 2 H+ (R00286, EC 1.1.1.22). Catalysed by UDPglucose 6-dehydrogenase: A9D14_10645.
  D-Xylulose <=> D-Xylulose 5-phosphate. ATP + D-Xylulose <=> ADP + D-Xylulose 5-phosphate (R01639, EC 2.7.1.17). Catalysed by xylulokinase: A9D14_01635.
  D-Glucose 1-phosphate => UDP-glucose. UTP + D-Glucose 1-phosphate <=> Diphosphate + UDP-glucose (R00289, EC 2.7.7.9). Catalysed by UTP--glucose-1-phosphate uridylyltransferase: A9D14_12030.
  D-Galacturonate <=> D-Tagaturonate (R01983, EC 5.3.1.12). Catalysed by glucuronate isomerase: A9D14_15825, A9D14_15895.
  D-Altronate => 2-Dehydro-3-deoxy-D-gluconate. D-Altronate <=> 2-Dehydro-3-deoxy-D-gluconate + H2O (R01540, EC 4.2.1.7). Catalysed by altronate hydrolase: A9D14_15820.
  D-Xylose => D-Xylonolactone. D-Xylose + NAD+ <=> D-Xylonolactone + NADH + H+ (R01429, EC 1.1.1.175). Catalysed by D-xylose 1-dehydrogenase: A9D14_07165.
  D-Xylonolactone <=> D-Xylonate. D-Xylonolactone + H2O <=> D-Xylonate (R02427, EC 3.1.1.110). Catalysed by xylono-1,5-lactonase: A9D14_07170.
  D-Xylonate <=> 2-Dehydro-3-deoxy-D-xylonate. D-Xylonate <=> 2-Dehydro-3-deoxy-D-xylonate + H2O (R02429, EC 4.2.1.82). Catalysed by xylonate dehydratase: A9D14_05840, A9D14_07185.
  2,5-Dioxopentanoate => 2-Oxoglutarate. 2,5-Dioxopentanoate + NADP+ + H2O <=> 2-Oxoglutarate + NADPH + H+ (R00264, EC 1.2.1.26). Catalysed by 2,5-dioxopentanoate dehydrogenase: A9D14_05820.
  D-Xylose <=> D-Xylulose (R01432, EC 5.3.1.5). Catalysed by xylose isomerase: A9D14_01640.
  2-Dehydro-3-deoxy-D-gluconate <=> (4S)-4,6-Dihydroxy-2,5-dioxohexanoate. 2-Dehydro-3-deoxy-D-gluconate + NAD+ <=> (4S)-4,6-Dihydroxy-2,5-dioxohexanoate + NADH + H+ (R01542, EC 1.1.1.127). Catalysed by 2-dehydro-3-deoxy-D-gluconate 5-dehydrogenase: A9D14_15735.
  D-Ribulose 5-phosphate <=> D-Xylulose 5-phosphate (R01529, EC 5.1.3.1). Catalysed by ribulose-phosphate 3-epimerase: A9D14_12895.

## Compounds on the reference map, across all species
Pyruvate; 2-Oxoglutarate; UDP-glucose; D-Glucose 1-phosphate; Glycerone phosphate; Glycerol; UDP-glucuronate; D-Xylose; D-Glucuronate; D-Ribulose 5-phosphate; 2-Dehydro-3-deoxy-D-gluconate; D-Arabinose; D-Xylulose 5-phosphate; L-Arabinose; Glycolaldehyde; D-Ribulose; D-Xylulose; L-Xylulose; D-Galacturonate; Xylitol; 2,5-Dioxopentanoate; Pectate; Ribitol; D-Lyxose; D-Xylonate; L-Ribulose; D-Mannonate; L-Arabitol; D-Tagaturonate; 3-Dehydro-L-gulonate; Pectin; CDP-ribitol; L-Gulonate; D-Altronate; D-Fructuronate; D-Ribitol 5-phosphate; L-Ribulose 5-phosphate; L-Lyxose; D-Arabitol; D-Xylonolactone; Digalacturonate; L-Glyceraldehyde; D-Xylono-1,4-lactone; beta-D-Glucuronoside; L-Xylulose 5-phosphate; 2-Dehydro-3-deoxy-D-xylonate; 5-Dehydro-4-deoxy-D-glucuronate; (4S)-4,6-Dihydroxy-2,5-dioxohexanoate; (4R,5S)-4,5,6-Trihydroxy-2,3-dioxohexanoate; D-Glucuronate 1-phosphate; L-Xylonate; L-Lyxonate; 4-(4-Deoxy-alpha-D-gluc-4-enuronosyl)-D-galacturonate; L-Xylulose 1-phosphate; 3-Dehydro-L-gulonate 6-phosphate; L-Galactonate; 2-Dehydro-3-deoxy-L-galactonate; D-Ribulose 1-phosphate; 4-Deoxy-L-threo-hex-4-enopyranuronate

## Modules complete in this genome
  Glucuronate degradation, glucuronate => pyruvate + glyceraldehyde-3P (M00061)

## Related pathways
  Glycolysis / Gluconeogenesis; Citrate cycle (TCA cycle); Pentose phosphate pathway; Galactose metabolism; Ascorbate and aldarate metabolism; Amino sugar and nucleotide sugar metabolism; Glycerolipid metabolism; Inositol phosphate metabolism; Riboflavin metabolism
